UMP biosynthesis via de novo pathway in Donghicola tyrosinivorans

Class: Pyrimidine metabolism. Proteins placed by automatic annotation (unreviewed entries).

Sub-pathway: (S)-dihydroorotate from bicarbonate
Step 1 of 3: carbamoyl-phosphate synthase (glutamine-hydrolyzing) (EC 6.3.5.5); glutaminase (EC 3.5.1.2). Genes: carA (CLV74_104329, A0A2T0WXB9)
  hydrogencarbonate + L-glutamine + 2 ATP + H2O = carbamoyl phosphate + L-glutamate + 2 ADP + phosphate + 2 H(+) [RHEA:18633]
  L-glutamine + H2O = L-glutamate + NH4(+) [RHEA:15889]
Step 1 of 3: carbamoyl-phosphate synthase (glutamine-hydrolyzing) (EC 6.3.5.5); carbamoyl-phosphate synthase (ammonia) (EC 6.3.4.16). Genes: carB (CLV74_102373, A0A2T0X0I4)
  hydrogencarbonate + L-glutamine + 2 ATP + H2O = carbamoyl phosphate + L-glutamate + 2 ADP + phosphate + 2 H(+) [RHEA:18633]
  hydrogencarbonate + NH4(+) + 2 ATP = carbamoyl phosphate + 2 ADP + phosphate + 2 H(+) [RHEA:18029]
Step 2 of 3: aspartate carbamoyltransferase (EC 2.1.3.2). Genes: pyrB (CLV74_102171, A0A2T0WZX8)
  carbamoyl phosphate + L-aspartate = N-carbamoyl-L-aspartate + phosphate + H(+) [RHEA:20013]
Step 3 of 3: dihydroorotase (EC 3.5.2.3). Genes: pyrC (CLV74_104300, A0A2T0WX65)
  (S)-dihydroorotate + H2O = N-carbamoyl-L-aspartate + H(+) [RHEA:24296]

Sub-pathway: orotate from (S)-dihydroorotate (quinone route)
Step 1 of 1: dihydroorotate dehydrogenase (quinone) (EC 1.3.5.2). Genes: CLV74_102438 (A0A2T0X0N9)
  (S)-dihydroorotate + a quinone = orotate + a quinol [RHEA:30187]

Sub-pathway: UMP from orotate
Step 1 of 2: orotate phosphoribosyltransferase (EC 2.4.2.10). Genes: pyrE (CLV74_104299, A0A2T0WX59)
  orotidine 5'-phosphate + diphosphate = orotate + 5-phospho-alpha-D-ribose 1-diphosphate [RHEA:10380]
Step 2 of 2: orotidine-5'-phosphate decarboxylase (EC 4.1.1.23). Genes: pyrF (CLV74_103441, A0A2T0WYU1)
  orotidine 5'-phosphate + H(+) = UMP + CO2 [RHEA:11596]
